EMBL GEMs Oceanicola granulosus HTCC2516: Pyrimidine catabolism
Organism: Oceanicola granulosus HTCC2516
3 reactions and 2 genes.
The model file names no subsystems; reactions are grouped by the subsystem or pathway that their identifiers have in BiGG, VMH, KEGG or MetaCyc, so a group may be only a fragment of its pathway.

reaction | equation | compartment | EC | gene rule | PMID
DHPM1: Dihydropyrimidinase (5,6-dihydrouracil) | 5,6-dihydrouracil + H2O => H+ + N-Carbamoyl-beta-alanine | cytosol | 3.5.2.2 | - | -
UPPN: B-ureidopropionase | 2 H+ + H2O + N-Carbamoyl-beta-alanine => Beta-Alanine + CO2 + Ammonium | cytosol | 3.5.1.6 | WP_007255700.1 | -
DURAD: Dihydrouracil dehydrogenase (NADP) | 5,6-dihydrouracil + NADP+ <=> H+ + NADPH + Uracil | cytosol | 1.3.1.2 | WP_007255704.1 | -

Genes: WP_007255704.1, WP_007255700.1